UDP-alpha-D-glucuronate biosynthesis in Galerina marginata CBS 339.88

Class: Nucleotide-sugar biosynthesis. Proteins placed by automatic annotation (unreviewed entries).

Sub-pathway: UDP-alpha-D-glucuronate from UDP-alpha-D-glucose
Step 1 of 1: UDP-glucose 6-dehydrogenase (EC 1.1.1.22). Genes: GALMADRAFT_246283 (A0A067T440)
  UDP-alpha-D-glucose + 2 NAD(+) + H2O = UDP-alpha-D-glucuronate + 2 NADH + 3 H(+) [RHEA:23596]
